Carbohydrate-active enzymes of one genome, by CAZy family (locus or protein name [GenBank protein]).
Glycoside Hydrolases (GH) in 47 proteins; GlycosylTransferases (GT) in 36 proteins; Carbohydrate Esterases (CE) in 3 proteins; Carbohydrate-Binding Modules (CBM) in 5 proteins

GH2
  CGC58_06395 [ATA89387.1]
  CGC58_08550 [ATA89770.1]
  CGC58_08895 [ATA89835.1]
  CGC58_08965 [ATA89848.1]
GH3
  CGC58_11005 [ATA90206.1]
  CGC58_05760 [ATA89272.1]
GH13
  CGC58_01695 [ATA90525.1]
  CGC58_06495 [ATA89405.1]
  CGC58_03235 [ATA88824.1]
GH18
  CGC58_06915 [ATA89481.1]
  CGC58_02625 [ATA90543.1]
  CGC58_02605 [ATA88722.1]
GH20
  CGC58_07290 [ATA89548.1]
  CGC58_07615 [ATA89609.1]
  CGC58_09445 [ATA89928.1]
  CGC58_09330 [ATA89908.1]
  CGC58_08405 [ATA89749.1]
  CGC58_07975 (fragment) [ATA90626.1]
GH23
  CGC58_09325 [ATA90653.1]
GH23+CBM50
  CGC58_06200 [ATA89351.1]
GH25
  CGC58_03760 [ATA88913.1]
GH26
  CGC58_05820 [ATA89284.1]
GH29
  CGC58_01990 [ATA88612.1]
  CGC58_07985 [ATA89674.1]
  CGC58_10675 [ATA90146.1]
GH30
  CGC58_05750 [ATA89270.1]
GH33
  CGC58_04400 [ATA89020.1]
GH57
  CGC58_06545 [ATA90606.1]
GH65
  CGC58_06025 [ATA89319.1]
GH73+CBM50
  CGC58_02435 [ATA88695.1]
GH84
  CGC58_12095 [ATA90410.1]
GH92
  CGC58_07320 [ATA90619.1]
  CGC58_05635 [ATA89250.1]
  CGC58_02010 [ATA88615.1]
  CGC58_03265 [ATA88830.1]
GH95
  CGC58_02150 [ATA88643.1]
GH97
  CGC58_00870 [ATA88411.1]
  CGC58_03565 [ATA88882.1]
GH109
  CGC58_00720 [ATA88384.1]
  CGC58_12320 [ATA90449.1]
GH110
  CGC58_12185 [ATA90424.1]
GH123
  CGC58_09515 [ATA89940.1]
GH130
  CGC58_07420 [ATA89573.1]
GH133
  CGC58_06505 [ATA89407.1]
GH171
  CGC58_09025 [ATA90644.1]
GHnc
  CGC58_09620 [ATA89958.1]
GT2
  CGC58_06055 [ATA89324.1]
  CGC58_01545 [ATA88535.1]
  CGC58_04575 [ATA89053.1]
  CGC58_06060 [ATA89325.1]
  CGC58_08620 [ATA89782.1]
  CGC58_04850 [ATA89103.1]
  CGC58_00475 [ATA88341.1]
  CGC58_10485 [ATA90110.1]
  CGC58_06065 [ATA89326.1]
  CGC58_04580 [ATA89054.1]
  CGC58_03615 [ATA88890.1]
  CGC58_04565 [ATA89051.1]
  CGC58_04860 [ATA89105.1]
  CGC58_10765 [ATA90163.1]
  CGC58_10660 [ATA90143.1]
GT3+GT35
  CGC58_07160 [ATA89523.1]
GT4
  CGC58_12385 [ATA90461.1]
  CGC58_04845 [ATA89102.1]
  CGC58_00330 (BshA) [ATA88315.1]
  CGC58_06675 [ATA89437.1]
  CGC58_04855 [ATA89104.1]
  CGC58_06540 [ATA89414.1]
  CGC58_12380 [ATA90460.1]
GT5
  CGC58_11340 (fragment) [ATA90268.1]
GT9
  CGC58_01190 [ATA88470.1]
GT14
  CGC58_06075 [ATA89328.1]
GT19
  CGC58_11895 [ATA90372.1]
GT28
  CGC58_08100 (MurG) [ATA89691.1]
GT30
  CGC58_07430 [ATA89575.1]
GT51
  CGC58_01840 [ATA88586.1]
  CGC58_08490 (PbpC) [ATA90636.1]
GT119
  CGC58_02345 [ATA88678.1]
  CGC58_08105 [ATA89692.1]
GT122
  CGC58_04570 [ATA89052.1]
GTnc
  CGC58_00195 [ATA88288.1]
CE4
  CGC58_01930 [ATA88603.1]
CE11
  CGC58_01665 [ATA88558.1]
CE14
  CGC58_09505 (Bshb1) [ATA89938.1]
CBM38+GH32
  CGC58_10130 [ATA90046.1]
CBM50
  CGC58_03605 [ATA90559.1]
CBM50+CBM50
  CGC58_02370 [ATA88683.1]

Together, these records describe Capnocytophaga stomatis H2177.